UDP-N-acetyl-alpha-D-glucosamine biosynthesis in Vibrio albus

Class: Nucleotide-sugar biosynthesis. Proteins placed by automatic annotation (unreviewed entries).

Sub-pathway: UDP-N-acetyl-alpha-D-glucosamine from N-acetyl-alpha-D-glucosamine 1-phosphate
Step 1 of 1: UDP-N-acetylglucosamine diphosphorylase (EC 2.7.7.23); glucosamine-1-phosphate N-acetyltransferase (EC 2.3.1.157). Genes: glmU (DI392_18890, A0A2U3B4U0)
  N-acetyl-alpha-D-glucosamine 1-phosphate + UTP + H(+) = UDP-N-acetyl-alpha-D-glucosamine + diphosphate [RHEA:13509]
  alpha-D-glucosamine 1-phosphate + acetyl-CoA = N-acetyl-alpha-D-glucosamine 1-phosphate + CoA + H(+) [RHEA:13725]
